A KEGG organism pathway
Organism: Enhydra lutris kenyoni (northern sea otter) (Eukaryotes > Animals > Mammals > Carnivora)
Projected from a reference pathway through KEGG orthologs, so not all of it need apply to this organism.

[Interactions and regulation (reference wiring, genes placed by orthology)]
- Triiodothyronine activates the complex of 111158107 [ITGB3] + 111155043 [ITGAV].
- The complex of 111158107 [ITGB3] + 111155043 [ITGAV] indirectly activates 111141432 [PLCB] group (111141432 [PLCB], 111141620 [PLCB], 111150005 [PLCB], 111162302 [PLCB], 111144832 [PLCD], 111158119 [PLCD], 111159053 [PLCD], 111144941 [PLCE], 111141423 [PLCG1], 111152978 [PLCG2], 111142271 [PLCZ]) and 111140316 [HRAS]/111159984 [KRAS]/111143238 [NRAS].
- 111140316 [HRAS]/111159984 [KRAS]/111143238 [NRAS] activates 111144322 [RAF1].
- 111144322 [RAF1] activates 111153158 [MAP2K1]/111161815 [MAP2K2] by phosphorylation.
- 111153158 [MAP2K1]/111161815 [MAP2K2] activates 111142759 [ERK]/111162236 [ERK] by phosphorylation.
- 111142759 [ERK]/111162236 [ERK] activates 111144592 [STAT1], 111161133 [TP53], 111158708 [ESR1] and 111155005 [THRB] by phosphorylation.
- 111142759 [ERK]/111162236 [ERK] activates 111138822 [ATP1A] group (111138822 [ATP1A], 111138823 [ATP1A], 111139490 [ATP1A], 111143264 [ATP1A], 111150877 [ATP1B], 111152174 [ATP1B], 111157285 [ATP1B], 111161212 [ATP1B], 111153819 [FXYD2]).
- 111141432 [PLCB] group activates D-myo-Inositol 1,4,5-trisphosphate and Diacylglycerol.
- Diacylglycerol activates 111158087 [PRKCA]/111162208 [PRKCB]/111139613 [PRKCG].
- 111158087 [PRKCA]/111162208 [PRKCB]/111139613 [PRKCG] indirectly activates 111142759 [ERK]/111162236 [ERK].
- 111158087 [PRKCA]/111162208 [PRKCB]/111139613 [PRKCG] activates 111140152 [SLC9A1]/111140243 [SLC9A1] by phosphorylation.
- 3',5'-Cyclic AMP activates 111143399 [PKA]/111162516 [PKA].
- 111143399 [PKA]/111162516 [PKA] activates 111153158 [MAP2K1]/111161815 [MAP2K2].
- The complex of 111139473 [NCOR1] + 111153299 [SIN3A] + 111142974 [HDAC1_2]/111158262 [HDAC1_2]/111156912 [HDAC3] binds the complex of THRA/111155005 [THRB] + 111146039 [RXRA]/111152195 [RXRB]/111151020 [RXRG].
- Triiodothyronine binds THRA/111155005 [THRB].
- Thyroxine activates the complex of 111158107 [ITGB3] + 111155043 [ITGAV].
- Calcium cation activates 111158087 [PRKCA]/111162208 [PRKCB]/111139613 [PRKCG].
- The complex of 111151705 [PCAF]/111155064 [PCAF] + 111154077 [NCOA1]/111156771 [NCOA2]/111141850 [NCOA3] + CREBBP/EP300 binds the complex of THRA/111155005 [THRB] + 111146039 [RXRA]/111152195 [RXRB]/111151020 [RXRG].
- The complex of MED13L group (MED13L, 111146976 [MED4], 111160986 [MED12], 111150414 [MED14], 111161685 [MED16], 111154499 [MED17], 111151403 [MED24], 111145789 [MED27], 111146663 [MED30]) + 111151572 [MED1] + MED13L group binds the complex of THRA/111155005 [THRB] + 111146039 [RXRA]/111152195 [RXRB]/111151020 [RXRG].
- Triiodothyronine activates the complex of 111158107 [ITGB3] + 111155043 [ITGAV].
- The complex of 111158107 [ITGB3] + 111155043 [ITGAV] activates 111141563 [SRC].
- 111141563 [SRC] activates 111147545 [PIK3CA_B_D] group (111147545 [PIK3CA_B_D], 111154641 [PIK3CA_B_D], 111155003 [PIK3CA_B_D], 111143470 [PIK3R1_2_3], 111143790 [PIK3R1_2_3], 111155224 [PIK3R1_2_3]) by phosphorylation.
- 111147545 [PIK3CA_B_D] group indirectly activates 111138822 [ATP1A] group.
- 111147545 [PIK3CA_B_D] group activates Phosphatidylinositol-3,4,5-trisphosphate.
- 111147545 [PIK3CA_B_D] group activates THRA.
- 111147545 [PIK3CA_B_D] group indirectly induces expression of 111147580 [RCAN2] and HIF1A.
- Phosphatidylinositol-3,4,5-trisphosphate activates 111148765 [AKT]/111150885 [AKT]/111161374 [AKT].
- 111148765 [AKT]/111150885 [AKT]/111161374 [AKT] activates 111142120 [MDM2], 111146968 [TBC1D4] and 111150996 [PFKFB2] by phosphorylation.
- 111148765 [AKT]/111150885 [AKT]/111161374 [AKT] inhibits 111149921 [GSK3B], 111156259 [TSC2], 111149975 [BAD], 111158571 [FOXO1] and 111154673 [CASP9] by phosphorylation.
- 111156259 [TSC2] inhibits 111154404 [RHEB].
- 111154404 [RHEB] activates 111154883 [MTOR].
- 111149921 [GSK3B] inhibits 111159001 [CTNNB1] by phosphorylation.
- 111142120 [MDM2] inhibits 111161133 [TP53].
- HIF1A induces expression of 111143335 [SLC2A1] and PFKP/111155647 [pfkA]/111157953 [pfkA].
- 111155005 [THRB] induces expression of 111149458 [CCND1], 111156913 [GATA4], 111155692 [RCAN1], HIF1A, 111146783 [MYC], 111158831 [MYH6_7], 111156353 [ATP2A] group (111156353 [ATP2A], 111158763 [ATP2A], 111159008 [ATP2A], 111162286 [ATP2A]), PLN, 111154909 [WNT4] and 111159001 [CTNNB1].
- Triiodothyronine binds 111155005 [THRB] and THRA.
- 111155005 [THRB] activates 111147545 [PIK3CA_B_D] group.
- 111156293 [PDPK1] activates 111148765 [AKT]/111150885 [AKT]/111161374 [AKT].
- THRA induces expression of 111158831 [MYH6_7], 111156353 [ATP2A] group, PLN, 111154909 [WNT4], 111159001 [CTNNB1], NOTCH1 group (NOTCH1, NOTCH2, NOTCH3, NOTCH4) and 111162047 [BMP4].
- Thyroxine binds THRA.
- THRA activates 111145734 [ACTB_G1]/111160249 [ACTB_G1].

[Genes]
- 111154909: wingless-type MMTV integration site family, member 4 [K00408]
- 111155647: ATP-dependent 6-phosphofructokinase, liver type isoform X1 [K00850; EC 2.7.1.11]
- 111157953: ATP-dependent 6-phosphofructokinase, muscle type isoform X1 [K00850; EC 2.7.1.11]
- PFKP (111158592): ATP-dependent 6-phosphofructokinase, platelet type isoform X1 [K00850; EC 2.7.1.11]
- 111147545: phosphatidylinositol 4,5-bisphosphate 3-kinase catalytic subunit alpha isoform [K00922; EC 2.7.1.153]
- 111154641: phosphatidylinositol 4,5-bisphosphate 3-kinase catalytic subunit delta isoform isoform X1 [K00922; EC 2.7.1.153]
- 111155003: LOW QUALITY PROTEIN: phosphatidylinositol 4,5-bisphosphate 3-kinase catalytic subunit beta isoform [K00922; EC 2.7.1.153]
- 111141423: 1-phosphatidylinositol 4,5-bisphosphate phosphodiesterase gamma-1 isoform X1 [K01116; EC 3.1.4.11]
- 111153819: sodium/potassium-transporting ATPase subunit gamma [K01538]
- 111138822: sodium/potassium-transporting ATPase subunit alpha-2 [K01539; EC 7.2.2.13]
- 111138823: sodium/potassium-transporting ATPase subunit alpha-4 [K01539; EC 7.2.2.13]
- 111139490: sodium/potassium-transporting ATPase subunit alpha-3 [K01539; EC 7.2.2.13]
- 111143264: sodium/potassium-transporting ATPase subunit alpha-1 isoform X1 [K01539; EC 7.2.2.13]
- 111150877: sodium/potassium-transporting ATPase subunit beta [K01540]
- 111152174: sodium/potassium-transporting ATPase subunit beta [K01540]
- 111157285: sodium/potassium-transporting ATPase subunit beta [K01540]
- 111161212: sodium/potassium-transporting ATPase subunit beta [K01540]
- 111143355: type I iodothyronine deiodinase isoform X1 [K01562; EC 1.21.99.4]
- 111159001: catenin beta 1 [K02105]
- 111149975: Bcl-2-antagonist of cell death [K02158]
- NOTCH1 (111145671): Notch 1 [K02599]
- 111143470: phosphoinositide-3-kinase regulatory subunit alpha/beta/delta [K02649]
- 111143790: phosphoinositide-3-kinase regulatory subunit alpha/beta/delta [K02649]
- 111155224: phosphoinositide-3-kinase regulatory subunit alpha/beta/delta [K02649]
- 111158087: protein kinase C alpha type isoform X1 [K02677; EC 2.7.11.13]
- 111140316: GTPase HRas isoform X1 [K02833]
- 111149921: glycogen synthase kinase-3 beta isoform X1 [K03083; EC 2.7.11.26]
- 111143399: cAMP-dependent protein kinase catalytic subunit beta isoform X1 [K04345; EC 2.7.11.11]
- 111162516: cAMP-dependent protein kinase catalytic subunit alpha isoform X1 [K04345; EC 2.7.11.11]
- 111144322: RAF proto-oncogene serine/threonine-protein kinase isoform X1 [K04366; EC 2.7.11.1]
- 111153158: dual specificity mitogen-activated protein kinase kinase 1 [K04368; EC 2.7.12.2]
- 111161815: dual specificity mitogen-activated protein kinase kinase 2 [K04369; EC 2.7.12.2]
- 111142759: mitogen-activated protein kinase 1 [K04371; EC 2.7.11.24]
- 111162236: LOW QUALITY PROTEIN: mitogen-activated protein kinase 3 [K04371; EC 2.7.11.24]
- 111146783: Myc proto-oncogene protein [K04377]
- 111154673: caspase-9 isoform X1 [K04399; EC 3.4.22.62]
- 111161133: cellular tumor antigen p53 [K04451]
- 111148765: RAC-alpha serine/threonine-protein kinase isoform X1 [K04456; EC 2.7.11.1]
- 111150885: RAC-gamma serine/threonine-protein kinase isoform X1 [K04456; EC 2.7.11.1]
- 111161374: RAC-beta serine/threonine-protein kinase [K04456; EC 2.7.11.1]
- CREBBP (111156131): LOW QUALITY PROTEIN: CREB-binding protein [K04498; EC 2.3.1.48]
- EP300 (111157665): histone acetyltransferase p300 [K04498; EC 2.3.1.48]
- 111149458: G1/S-specific cyclin-D1 [K04503]
- 111139473: nuclear receptor corepressor 1 isoform X1 [K04650]
- 111162047: bone morphogenetic protein 4 isoform X1 [K04662]
- THRA (111151319): thyroid hormone receptor alpha [K05547]
- 111145734: actin, cytoplasmic 1 [K05692]
- 111160249: actin, cytoplasmic 2 [K05692]
- 111141563: proto-oncogene tyrosine-protein kinase Src [K05704; EC 2.7.10.2]
- 111140152: sodium\/hydrogen exchanger 1 [K05742]
- 111140243: sodium\/hydrogen exchanger 1 [K05742]
- PLN (111147537): cardiac phospholamban [K05852]
- 111156353: sarcoplasmic/endoplasmic reticulum calcium ATPase 2 isoform X1 [K05853; EC 7.2.2.10]
- 111158763: sarcoplasmic/endoplasmic reticulum calcium ATPase 3 isoform X1 [K05853; EC 7.2.2.10]
- 111159008: LOW QUALITY PROTEIN: sarcoplasmic/endoplasmic reticulum calcium ATPase 3-like [K05853; EC 7.2.2.10]
- 111162286: sarcoplasmic/endoplasmic reticulum calcium ATPase 1 isoform X1 [K05853; EC 7.2.2.10]
- 111144832: 1-phosphatidylinositol 4,5-bisphosphate phosphodiesterase delta-4 [K05857; EC 3.1.4.11]
- 111158119: 1-phosphatidylinositol 4,5-bisphosphate phosphodiesterase delta-3 isoform X1 [K05857; EC 3.1.4.11]
- 111159053: 1-phosphatidylinositol 4,5-bisphosphate phosphodiesterase delta-1 isoform X1 [K05857; EC 3.1.4.11]
- 111141432: 1-phosphatidylinositol 4,5-bisphosphate phosphodiesterase beta-1 [K05858; EC 3.1.4.11]
- 111141620: 1-phosphatidylinositol 4,5-bisphosphate phosphodiesterase beta-4 isoform X1 [K05858; EC 3.1.4.11]
- 111150005: 1-phosphatidylinositol 4,5-bisphosphate phosphodiesterase beta-3 isoform X1 [K05858; EC 3.1.4.11]
- 111162302: 1-phosphatidylinositol 4,5-bisphosphate phosphodiesterase beta-2 isoform X1 [K05858; EC 3.1.4.11]
- 111152978: 1-phosphatidylinositol 4,5-bisphosphate phosphodiesterase gamma-2 isoform X1 [K05859; EC 3.1.4.11]
- 111144941: 1-phosphatidylinositol 4,5-bisphosphate phosphodiesterase epsilon-1 [K05860; EC 3.1.4.11]
- 111142271: 1-phosphatidylinositol 4,5-bisphosphate phosphodiesterase zeta-1 [K05861; EC 3.1.4.11]
- 111151705: histone acetyltransferase KAT2A isoform X1 [K06062; EC 2.3.1.48]
- 111155064: histone acetyltransferase KAT2B [K06062; EC 2.3.1.48]
- 111142974: histone deacetylase 1 isoform X1 [K06067; EC 3.5.1.98]
- 111158262: histone deacetylase 2 isoform X1 [K06067; EC 3.5.1.98]
- 111156293: 3-phosphoinositide-dependent protein kinase 1 isoform X1 [K06276; EC 2.7.11.1]
- 111155043: integrin alpha-V isoform X1 [K06487]
- 111158107: integrin beta-3 [K06493]
- 111142120: E3 ubiquitin-protein ligase Mdm2 isoform X1 [K06643; EC 2.3.2.27]
- 111158571: forkhead box protein O1 [K07201]
- 111154883: serine/threonine-protein kinase mTOR [K07203; EC 2.7.11.1]
- 111156259: tuberous sclerosis 2 [K07207]
- 111154404: GTP-binding protein Rheb [K07208]
- 111143335: solute carrier family 2, facilitated glucose transporter member 1 isoform X1 [K07299]
- DIO3 (111148790): thyroxine 5-deiodinase [K07754; EC 1.21.99.3]
- 111159984: GTPase KRas isoform X1 [K07827]
- 111143238: GTPase NRas [K07828]
- 111158266: monocarboxylate transporter 10 [K08187]
- 111160922: monocarboxylate transporter 8 [K08231]
- HIF1A (111159390): hypoxia-inducible factor 1-alpha isoform X1 [K08268]
- 111155005: thyroid hormone receptor beta [K08362]
- 111146039: retinoic acid receptor RXR-alpha [K08524]
- 111152195: retinoic acid receptor RXR-beta isoform X1 [K08525]
- 111151020: retinoic acid receptor RXR-gamma isoform X1 [K08526]
- 111158708: estrogen receptor isoform X1 [K08550]
- 111142204: solute carrier organic anion transporter family member 1C1 isoform X1 [K08747]
- 111154077: nuclear receptor coactivator 1 isoform X1 [K09101; EC 2.3.1.48]
- 111156913: GATA-binding protein 4 [K09183]
- 111144592: signal transducer and activator of transcription 1 [K11220]
- 111156771: nuclear receptor coactivator 2 [K11255]
- 111141850: nuclear receptor coactivator 3 isoform X1 [K11256; EC 2.3.1.48]
- 111156912: histone deacetylase 3 isoform X1 [K11404; EC 3.5.1.98]
- 111153299: paired amphipathic helix protein Sin3a [K11644]
- 111154499: mediator of RNA polymerase II transcription subunit 17 [K15133]
- 111146663: mediator of RNA polymerase II transcription subunit 30 [K15143]
- 111151572: mediator of RNA polymerase II transcription subunit 1 [K15144]
- 111146976: mediator of RNA polymerase II transcription subunit 4 [K15146]
- 111150414: mediator of RNA polymerase II transcription subunit 14 [K15156]
- 111161685: mediator of RNA polymerase II transcription subunit 16 [K15159]
- 111160986: mediator of RNA polymerase II transcription subunit 12 [K15162]
- MED13L (111156534): mediator of RNA polymerase II transcription subunit 13-like isoform X1 [K15164]
- 111151403: mediator of RNA polymerase II transcription subunit 24 [K15167]
- 111145789: mediator of RNA polymerase II transcription subunit 27 [K15170]
- 111158831: myosin-7 [K17751]
- 111155692: calcipressin-1 isoform X1 [K17901]
- 111146968: TBC1 domain family member 4 [K17902]
- 111147580: calcipressin-2 [K17903]
- 111148782: LOW QUALITY PROTEIN: type II iodothyronine deiodinase [K17904; EC 1.21.99.4]
- 111150996: 6-phosphofructo-2-kinase/fructose-2, 6-bisphosphatase 2 isoform X1 [K19029; EC 2.7.1.105, 3.1.3.46]
- 111162208: protein kinase C beta type isoform X1 [K19662; EC 2.7.11.13]
- 111139613: protein kinase C gamma type [K19663; EC 2.7.11.13]
- NOTCH2 (111142867): Notch 2 [K20994]
- NOTCH3 (111143932): Notch 3 [K20995]
- NOTCH4 (111152233): Notch 4 [K20996]

The pathway described above: Thyroid hormone signaling pathway - Enhydra lutris kenyoni (northern sea otter)
KEGG pathway elk04919
Class: Organismal Systems > Endocrine system
